Folate transport and metabolism - Candidatus Hepatoplasma scabrum
KEGG pathway hsg04981
Organism: Candidatus Hepatoplasma scabrum (Prokaryotes > Bacteria > Mycoplasmatota > Hepatoplasma)
Derived from the reference map by orthology, which does not show that the pathway is active here.
Class: Organismal Systems > Digestive system

Genes:
* folA (HPPSJP_1100): dihydrofolate reductase [K00287; EC 1.5.1.3]
* glyA (HPPSJP_1140): serine hydroxymethyltransferase [K00600; EC 2.1.2.1]
* thyA (HPPSJP_1090): thymidylate synthase [K00560; EC 2.1.1.45]
